Protein homeostasis > protein repair > protein-L-isoaspartate methyltransferase
Vanilla planifolia, MapMan bin assignment (PLAZA 5.0)

Identifier: 19.5.1
Parent bin: Protein homeostasis > protein repair

Genes assigned to this bin (3):
- HPP92_020210
- HPP92_003739
- HPP92_020227
